L-proline biosynthesis in Halocalculus aciditolerans

Class: Amino-acid biosynthesis. Proteins placed by automatic annotation (unreviewed entries).

Sub-pathway: L-glutamate 5-semialdehyde from L-glutamate
Step 1 of 2: glutamate 5-kinase (EC 2.7.2.11). Genes: proB (GCM10009039_16330, A0A830FLS3)
  L-glutamate + ATP = L-glutamyl 5-phosphate + ADP [RHEA:14877]
Step 2 of 2: glutamate-5-semialdehyde dehydrogenase (EC 1.2.1.41). Genes: proA (GCM10009039_16320, A0A830F6B6)
  L-glutamate 5-semialdehyde + phosphate + NADP(+) = L-glutamyl 5-phosphate + NADPH + H(+) [RHEA:19541]

Sub-pathway: L-proline from L-glutamate 5-semialdehyde
Step 1 of 1: pyrroline-5-carboxylate reductase (EC 1.5.1.2). Genes: proC (GCM10009039_16340, A0A830FBM5)
  L-proline + NADP(+) = (S)-1-pyrroline-5-carboxylate + NADPH + 2 H(+) [RHEA:14109]
  L-proline + NAD(+) = (S)-1-pyrroline-5-carboxylate + NADH + 2 H(+) [RHEA:14105]
